Organism: Gilliamella apicola. Proteins placed by automatic annotation (unreviewed entries).

Member: apolipoprotein N-acyltransferase (EC 2.3.1.269). Genes: lnt (DKK70_04625, A0A2V4E5V4)
  N-terminal S-1,2-diacyl-sn-glyceryl-L-cysteinyl-[lipoprotein] + a glycerophospholipid = N-acyl-S-1,2-diacyl-sn-glyceryl-L-cysteinyl-[lipoprotein] + a 2-acyl-sn-glycero-3-phospholipid + H(+) [RHEA:48228]

Pathway: lipoprotein biosynthesis (N-acyl transfer) (protein modification) in Gilliamella apicola.
